NAD salvage pathway V (PNC V cycle)

Organism: Catharanthus roseus
Source: CroseusCyc enzyme list, placed on PMN pathways by enzyme name (computationally predicted pathway/genome database)

Steps:
1. nicotinamide + H2O => ammonium + nicotinate (EC 3.5.1.19; NICOTINAMID-RXN)
   enzyme: nicotinamidase, encoded by CRO_110221, CRO_129010, CRO_129088, CRO_105916, CRO_117844, CRO_108389
   follows step 5
2. nicotinate + 5-phospho-α-D-ribose 1-diphosphate + ATP + H2O => β-nicotinate D-ribonucleotide + diphosphate + ADP + phosphate (EC 6.3.4.21; NICOTINATEPRIBOSYLTRANS-RXN)
   enzyme: nicotinate phosphoribosyltransferase, encoded by CRO_120959
3. β-nicotinate D-ribonucleotide + ATP + H+ => nicotinate adenine dinucleotide + diphosphate (EC 2.7.7.18; NICONUCADENYLYLTRAN-RXN)
   enzyme: nicotinate-mononucleotide adenylyltransferase, encoded by CRO_102957
4. ATP + nicotinate adenine dinucleotide + L-glutamine + H2O => H+ + L-glutamate + AMP + diphosphate + NAD+ (EC 6.3.5.1; NAD-SYNTH-GLN-RXN)
   enzyme: NAD+ synthetase, glutamine dependent, encoded by CRO_130115
5. a [histone]-N6-acetyl-L-lysine + NAD+ + H2O => a [histone]-L-lysine + 2''-O-acetyl-ADP-ribose + nicotinamide (EC 2.3.1.286; RXN-15025)
   no enzyme is linked to this step in the database

Genes (9): CRO_110221, CRO_129010, CRO_129088, CRO_105916, CRO_117844, CRO_108389, CRO_120959, CRO_102957, CRO_130115

Identifier: PWY3O-4107
Synonyms: Preiss-Handler pathway
Pathway class: NAD Biosynthesis
Linked pathways: β-nicotinate D-ribonucleotide -> NAD de novo biosynthesis II (from tryptophan) -> nicotinate riboside salvage pathway I; nicotinamide -> nicotinamide riboside salvage pathway II; NAD+ -> NAD salvage pathway IV (from nicotinamide riboside)
Evidence in the reference record: computational
References: PMID 11884393

Summary (from the reference record of this pathway):
Nicotinamide adenine dinucleotide (NAD) is an essential cofactor for cellular redox reactions and energy metabolism. NAD also has been shown to be an important substrate in a variety of biological processes, including transcriptional regulation, DNA repair, calcium-dependent signaling pathways, calorie-restriction-mediated life-span extension and age-associated diseases [PMID 12736687, 12648681]. NAD appears to affect these processes by regulating the Sir2p family of NAD-dependent deacetylases (Sirtuins) [PMID 12648681]. 

There are a number of pathways for NAD biosynthesis. In yeast and most other organisms, the two major pathways are de novo synthesis of NAD (the de novo pathway) and regeneration of NAD from its nicotinamide degradation products (the NAD salvage pathway) [PMID 12972620, 12648681]. NAD is synthesized de novo from tryptophan via kynurenine [PMID 12972620]. In this pathway tryptophan is converted to nicotinic acid mononucleotide (NAMN) in 6 enzymatic steps (catalyzed by Bna1-2p, and Bna4-7p) and one non-enzymatic step [PMID 12972620]. At NAMN the de novo pathway converges with the NAD salvage pathway and the last two steps to NAD are shared [PMID 12972620, 12648681]. In the yeast NAD salvage pathway, the vitamin precursors nicotinamide and nicotinic acid are converted to NAMN, the point of convergence with the de novo pathway [PMID 12648681]. The steps from nicotinic acid to NAD were elucidated by Preiss and Handler and are sometimes referred to as the Preiss-Handler pathway [PMID 13416279, 13563526]. Yeast can also import extracellular nicotinic acid into the cell by the permease Tna1p and then convert it into NAD via the Preiss-Handler pathway [PMID 12648681].

There are four additional pathways for synthesizing NAD in yeast: two salvage pathways from the vitamin precursor nicotinamide riboside (NR) and two salvage pathways from nicotinic acid riboside (NaR) [PMID 15137942, 17482543, 17914902]. Three of these salvage pathways converge first with the NAD salvage pathway and then with the de novo pathway, while the fourth, the NR salvage pathway I, is independent of both of these pathways. In the NR salvage pathway I, NR is phosphorylated to nicotinamide mononucleotide by the kinase Nrk1p, and then adenylated to NAD by Nma1p or Nma2p [PMID 15137942]. Bacteria such as Haemophilus influenza that lack the enzymes of the de novo and Preiss-Handler pathway can synthesize NAD from NR and nicotinamide mononucleotide as well [PMID 15137942]. Humans also appear to have this NR salvage pathway [PMID 15137942]. Yeast have a second NR salvage pathway (NR salvage pathway II) that is independent of Nrk1p; in NR salvage pathway II NR is split into a ribosyl product and nicotinamide, which is subsequently converted to NAD via enzymes of the NAD salvage pathway and de novo pathway [PMID 17482543]. The initial steps in the two NaR salvage pathways are similar to those of the NR salvage pathways and are catalyzed by the same enzymes; Nrk1p catalyzes the first step in the NR and NaR salvage pathways I and Urh1p and Pnp1p catalyze the first steps of the NR and NaR salvage pathways II [PMID 17914902].
